MapMan bin: Amino acid metabolism > biosynthesis > pyruvate family > pyruvate-derived amino acids > acetolactate synthase complex > regulatory subunit
Species: Cenchrus purpureus
Database: MapMan bin assignment (PLAZA 5.0)
Identifier: 4.1.3.2.1.2
Parent bin: Amino acid metabolism > biosynthesis > pyruvate family > pyruvate-derived amino acids > acetolactate synthase complex

Genes assigned to this bin (7):
GWHGAORA011487, GWHGAORA024368, GWHGAORA024385, GWHGAORA041415, GWHGAORA041446, GWHGAORA042564, GWHGAORA059768
